D-glycero-D-manno-heptose 7-phosphate biosynthesis in Pseudoduganella armeniaca

Class: Carbohydrate biosynthesis. Proteins placed by automatic annotation (unreviewed entries).

Sub-pathway: D-glycero-alpha-D-manno-heptose 7-phosphate and D-glycero-beta-D-manno-heptose 7-phosphate from sedoheptulose 7-phosphate
Step 1 of 1: D-sedoheptulose-7-phosphate isomerase (EC 5.3.1.28). Genes: gmhA (C9I28_01290, A0A2R4C4J3)
  2 D-sedoheptulose 7-phosphate = D-glycero-alpha-D-manno-heptose 7-phosphate + D-glycero-beta-D-manno-heptose 7-phosphate [RHEA:27489]
